Organism: Homo sapiens

Components:
1. PLA2G15 (Lysosomal phospholipase A and acyltransferase, UniProt Q8NCC3)
2. PLBD2 (Putative aminopeptidase PLBD2, UniProt Q8NHP8)
3. POFUT1 (GDP-fucose protein O-fucosyltransferase 1, UniProt Q9H488)
4. FBXO6 (F-box only protein 6, UniProt Q9NRD1)

hu.MAP: huMAP3_08771.1
Evidence: machine learning method evidence used in automatic assertion (ECO:0008004)

Complex: Predicted complex FBXO6-PLA2G15-PLBD2-POFUT1
Complex Portal accession: CPX-12439